Menaquinone biosynthesis in Thermoleophilum album

Class: Quinol/quinone metabolism. Proteins placed by automatic annotation (unreviewed entries).

Sub-pathway: menaquinol from 1,4-dihydroxy-2-naphthoate
Step 1 of 2: 1,4-dihydroxy-2-naphthoate polyprenyltransferase (EC 2.5.1.74). Genes: menA (SAMN02745716_1774, A0A1H6FVU2)
  an all-trans-polyprenyl diphosphate + 1,4-dihydroxy-2-naphthoate + H(+) = a 2-demethylmenaquinol + CO2 + diphosphate [RHEA:26478]
Step 2 of 2: demethylmenaquinone methyltransferase (EC 2.1.1.163). Genes: menG (SAMN02745716_0681, A0A1H6FMW8)
  a 2-demethylmenaquinol + S-adenosyl-L-methionine = a menaquinol + S-adenosyl-L-homocysteine + H(+) [RHEA:42640]

Not placed at a step:
Member: 2-succinyl-5-enolpyruvyl-6-hydroxy-3-cyclohexene-1-carboxylic-acid synthase (EC 2.2.1.9). Genes: menD (SAMN02745716_1776, A0A1H6FYN6)
  isochorismate + 2-oxoglutarate + H(+) = 5-enolpyruvoyl-6-hydroxy-2-succinyl-cyclohex-3-ene-1-carboxylate + CO2 [RHEA:25593]
Member: 1,4-dihydroxy-2-naphthoyl-CoA synthase (EC 4.1.3.36). Genes: menB (SAMN02745716_1773, A0A1H6FYM4)
  2-succinylbenzoyl-CoA + H(+) = 1,4-dihydroxy-2-naphthoyl-CoA + H2O [RHEA:26562]
